Organism: Miscanthus sinensis
Source: MsinensisCyc enzyme list, placed on PMN pathways by enzyme name (computationally predicted pathway/genome database)

Reaction steps:
1. prenyl diphosphate <=> 3-methylbut-3-en-1-yl diphosphate (EC 5.3.3.2)
   enzyme: isopentenyl-diphosphate Delta-isomerase, encoded by Misin07G522200, Misin08G321800, Misin04G313700, Misin03G288700, Misin17G140600, Misin16G140400
2. prenyl diphosphate + 3-methylbut-3-en-1-yl diphosphate => geranyl diphosphate + diphosphate (EC 2.5.1.1)
   enzyme: geranyl diphosphate synthase, encoded by Misin04G333300, Misin03G312800
3. geranyl diphosphate + 3-methylbut-3-en-1-yl diphosphate => (2E,6E)-farnesyl diphosphate + diphosphate (EC 2.5.1.10)
   enzyme: farnesyl diphosphate synthase, encoded by Misin11G240900, Misin16G219500, Misin12G257000, MisinT259600, Misin04G333300, Misin03G312800, Misin17G221800, Misin06G246500
   follows step 1
4. (2E,6E)-farnesyl diphosphate + 3-methylbut-3-en-1-yl diphosphate => geranylgeranyl diphosphate + diphosphate (EC 2.5.1.29)
   enzyme: geranylgeranyl diphosphate synthase, encoded by Misin07G435900, Misin16G219500, Misin08G234300, Misin06G093800, MisinT259600, Misin05G089400, Misin04G333300, Misin03G312800, Misin17G221800, Misin06G246500, Misin17G256800
5. H+ + pyruvate + D-glyceraldehyde 3-phosphate => 1-deoxy-D-xylulose 5-phosphate + CO2 (EC 2.2.1.7)
   enzyme: 1-deoxy-D-xylulose-5-phosphate synthase, encoded by Misin16G137400, Misin19G030600, Misin04G070400, Misin19G133500, Misin03G054700, Misin17G138500, Misin18G034000
6. 1-deoxy-D-xylulose 5-phosphate + NADPH + H+ => 2-C-methyl-D-erythritol 4-phosphate + NADP+ (EC 1.1.1.267)
   enzyme: 1-deoxy-D-xylulose 5-phosphate reductoisomerase, encoded by Misin05G096900, Misin04G070400, Misin03G054700, Misin06G053100
7. H+ + 2-C-methyl-D-erythritol 4-phosphate + CTP => 4-(cytidine 5'-diphospho)-2-C-methyl-D-erythritol + diphosphate (EC 2.7.7.60)
   enzyme: 2-C-methyl-D-erythritol 4-phosphate cytidylyltransferase, encoded by Misin06G351100, Misin05G362500
8. 4-(cytidine 5'-diphospho)-2-C-methyl-D-erythritol + ATP => H+ + 2-phospho-4-(cytidine 5'-diphospho)-2-C-methyl-D-erythritol + ADP (EC 2.7.1.148)
   enzyme: 4-(cytidine 5'-diphospho)-2-C-methyl-D-erythritol kinase, encoded by Misin06G287300, Misin06G293500
9. 2-phospho-4-(cytidine 5'-diphospho)-2-C-methyl-D-erythritol => 2-C-methyl-D-erythritol-2,4-cyclodiphosphate + CMP (EC 4.6.1.12)
   enzyme: 2-C-methyl-D-erythritol 2,4-cyclodiphosphate synthase, encoded by Misin07G443500, Misin08G240700
10. 2-C-methyl-D-erythritol-2,4-cyclodiphosphate + a reduced flavodoxin => (E)-4-hydroxy-3-methylbut-2-en-1-yl diphosphate + an oxidized flavodoxin + H2O + H+ (EC 1.17.7.3)
   no enzyme is linked to this step in the database
11. (E)-4-hydroxy-3-methylbut-2-en-1-yl diphosphate + 2 reduced ferredoxin [iron-sulfur] cluster + 2 H+ => 3-methylbut-3-en-1-yl diphosphate + 2 oxidized ferredoxin [iron-sulfur] cluster + H2O (EC 1.17.7.4)
   enzyme: isopentenyl-diphosphate:NAD(P)+ oxidoreductase, encoded by Misin01G091700, Misin02G083200
12. (E)-4-hydroxy-3-methylbut-2-en-1-yl diphosphate + 2 reduced ferredoxin [iron-sulfur] cluster + 2 H+ => prenyl diphosphate + 2 oxidized ferredoxin [iron-sulfur] cluster + H2O (EC 1.17.7.4)
   enzyme: dimethylallyl-diphosphate:NAD(P)+ oxidoreductase, encoded by Misin01G091700, Misin02G083200
   follows step 10

Genes (36): Misin07G522200, Misin08G321800, Misin04G313700, Misin03G288700, Misin17G140600, Misin16G140400, Misin04G333300, Misin03G312800, Misin11G240900, Misin16G219500, Misin12G257000, MisinT259600, Misin17G221800, Misin06G246500, Misin07G435900, Misin08G234300, Misin06G093800, Misin05G089400, Misin17G256800, Misin16G137400, Misin19G030600, Misin04G070400, Misin19G133500, Misin03G054700, Misin17G138500, Misin18G034000, Misin05G096900, Misin06G053100, Misin06G351100, Misin05G362500, Misin06G287300, Misin06G293500, Misin07G443500, Misin08G240700, Misin01G091700, Misin02G083200

Pathway name: superpathway of geranylgeranyl diphosphate biosynthesis II (via MEP)

Identifier: PWY-5121
Synonyms: GGPP biosynthesis II (plastidic)
Pathway class: Diterpenoid Biosynthesis; Geranylgeranyl Diphosphate Biosynthesis
Sub-pathways: geranylgeranyl diphosphate biosynthesis; trans, trans-farnesyl diphosphate biosynthesis; methylerythritol phosphate pathway I
Evidence in the reference record: computational

Summary (from the reference record of this pathway):
Geranylgeranyl diphosphate (also known as geranylgeranyl pyrophosphate, or GGPP) is a crucial compound involved in the biosynthesis of a number of classes of metabolites and geranylgeranyl diphosphate is also used in posttranslational modifications of proteins (geranylgeranylation) which is important for membrane adhesion as well as the function of some proteins [PMID 11500541, 16183844]. In Arabidopsis, GGPP can be made in the cytosol, via mevalonate (shown in superpathway of geranylgeranyldiphosphate biosynthesis I (via mevalonate)) or in the plastid, via MEP, (depicted in this pathway). The GGPP made in these different locations has different fates. In plants, cytosolic GGPP is mainly used in the geranylgeranylation of proteins [PMID 12427975]. The GGPP synthesized in the plastids is an intermediate in the biosynthesis of essentail compounds such as chlorophylls, carotenoids, tocopherols, plastoquinones, and gibberellins [PMID 12427975], as well as a variety of secondary metabolites. GGPP may be synthesized from (2E,6E)-farnesyl diphosphate either by dedicated enzymes, such as the farnesyltranstransferase of Saccharomyces cerevisiae S288C, or by the action of polyprenyl transferases such as the solanesyl diphosphate synthase from Rhodobacter capsulatus or octaprenyl diphosphate synthase from Escherichia coli K12. It should be noted that the building blocks for (2E,6E)-farnesyl diphosphate are synthesized in different organisms by different pathways. While most eukaryotes and some bacteria use the mevalonate pathway I, most bacteria, as well as green algae utilize the methylerythritol phosphate pathway I (as described in the two superpathways superpathway of geranylgeranyldiphosphate biosynthesis I (via mevalonate) and superpathway of geranylgeranyl diphosphate biosynthesis II (via MEP)).
